Purine nucleoside salvage in Gordonia oryzae

Class: Purine metabolism. Proteins placed by automatic annotation (unreviewed entries).

Member: purine-nucleoside phosphorylase (EC 2.4.2.1). Genes: EF294_04830 (A0A3N4HF59)
  a purine 2'-deoxy-D-ribonucleoside + phosphate = a purine nucleobase + 2-deoxy-alpha-D-ribose 1-phosphate [RHEA:36431]
